ABC transporters - Gemmatimonas aurantiaca
KEGG pathway gau02010
Organism: Gemmatimonas aurantiaca (Prokaryotes > Bacteria > Gemmatimonadota > Gemmatimonas)
Genes are placed on KEGG's reference pathway by orthology. The organism may not use every step.
Class: Environmental Information Processing > Membrane transport

The ATP-binding cassette (ABC) transporters form one of the largest known protein families, and are widespread in bacteria, archaea, and eukaryotes. They couple ATP hydrolysis to active transport of a wide variety of substrates such as ions, sugars, lipids, sterols, peptides, proteins, and drugs. The structure of a prokaryotic ABC transporter usually consists of three components; typically two integral membrane proteins each having six transmembrane segments, two peripheral proteins that bind and hydrolyze ATP, and a periplasmic (or lipoprotein) substrate-binding protein. Many of the genes for the three components form operons as in fact observed in many bacterial and archaeal genomes. On the other hand, in a typical eukaryotic ABC transporter, the membrane spanning protein and the ATP-binding protein are fused, forming a multi-domain protein with the membrane-spanning domain (MSD) and the nucleotide-binding domain (NBD).

## Interactions and regulation (reference wiring, genes placed by orthology)
* Orthophosphate is linked to the complex of pstB + pstA + pstC + pstS (relation type not given).
* Molybdate is linked to the complex of GAU_2886 [modC] + modB + modA (relation type not given).
* Lipoprotein is linked to the complex of lolD + lolC (relation type not given).
* Lipopolysaccharide is linked to the complex of GAU_1618 [lptB] + GAU_2573 [lptG] + GAU_2572 [lptF] (relation type not given).
* Heme is linked to the complex of ccmA + ccmB + ccmC (relation type not given).
* L-Valine/L-Leucine/L-Isoleucine is linked to GAU_1005 [livK]/GAU_0503 [livK] (relation type not given).
* Phospholipid is linked to the complex of GAU_0711 [mlaF] + GAU_3855 [mlaE]/GAU_2574 [mlaE] + GAU_2575 [mlaD]/GAU_3856 [mlaD] (relation type not given).
* Adenosine/Inosine/Uridine is linked to the complex of GAU_0430 [bmpA]/GAU_0026 [bmpA] + GAU_0022 [nupC]/GAU_0427 [nupC] + GAU_0429 [nupA]/GAU_0024 [nupA] + GAU_0428 [nupB]/GAU_0023 [nupB] (relation type not given).

## Genes
* modA (GAU_2884): molybdenum ABC transporter periplasmic substrate binding protein precursor [K02020]
* modB (GAU_2885): molybdenum ABC transporter permease protein [K02018]
* GAU_2886: molybdenum ABC transporter ATP-binding protein [K02017; EC 7.3.2.5]
* GAU_2575: putative transporter [K02067]
* GAU_3856: putative transporter [K02067]
* GAU_3855: putative transporter [K02066]
* GAU_2574: putative transporter [K02066]
* GAU_0711: putative ABC transporter ATP-binding protein [K02065]
* GAU_0430: putative lipoprotein [K07335]
* GAU_0026: putative lipoprotein [K07335]
* GAU_0428: putative transporter [K23535]
* GAU_0023: putative ABC transporter permease protein [K23535]
* GAU_0022: putative ABC transporter permease protein [K23536]
* GAU_0427: putative ABC transporter permease protein [K23536]
* GAU_0429: putative ABC transporter ATP-binding protein [K23537]
* GAU_0024: putative ABC transporter ATP-binding protein [K23537]
* pstS (GAU_2365): phosphate ABC transporter phosphate-binding protein [K02040]
* pstC (GAU_2366): phosphate ABC transporter phosphate-binding protein [K02037]
* pstA (GAU_2367): phosphate ABC transporter permease protein [K02038]
* pstB (GAU_2368): phosphate ABC transporter ATP-binding protein [K02036; EC 7.3.2.1]
* pstB (GAU_2369): phosphate ABC transporter ATP-binding protein [K02036; EC 7.3.2.1]
* GAU_1005: putative amino acid ABC transporter substrate binding protein [K01999]
* GAU_0503: putative branched-chain amino acid-binding protein [K01999]
* lolC (GAU_1580): lipoprotein releasing system transmembrane protein LolC [K09808]
* lolD (GAU_1581): lipoprotein releasing system ATP-binding protein LolD [K09810; EC 7.6.2.-]
* ccmC (GAU_2597): heme exporter protein CcmC [K02195]
* ccmB (GAU_2598): heme exporter protein CcmB [K02194]
* ccmA (GAU_2599): putative heme exporter protein CcmA [K02193; EC 7.6.2.5]
* GAU_2572: hypothetical protein [K07091]
* GAU_2573: hypothetical protein [K11720]
* GAU_1618: putative ABC transporter ATP-binding protein [K06861; EC 7.5.2.5]
* nosY (GAU_1380): putative nitrous oxide reductase accessory protein NosY [K19341]
* nosF (GAU_1381): putative nitrous oxide reductase accessory protein NosF [K19340]
* ftsX (GAU_2161): cell division protein FtsX [K09811]
* ftsE (GAU_2160): cell division ATP-binding protein FtsE [K09812]
* msbA (GAU_0639): lipid A export ATP-binding/permease protein [K11085; EC 7.5.2.6]
* GAU_2582: putative Lipid A export ATP-binding/permease protein [K11085; EC 7.5.2.6]
* GAU_0931: putative ABC transporter ATP-binding protein [K18889]
* GAU_2174: putative ABC transporter ATP-binding protein [K18890]
* GAU_3696: putative bacteriocin-processing peptidase [K20344]
